Galactose metabolism in Lutibacter flavus

Class: Carbohydrate metabolism. Proteins placed by automatic annotation (unreviewed entries).

Member: UDP-glucose--hexose-1-phosphate uridylyltransferase (EC 2.7.7.12). Genes: SAMN04488111_2972 (A0A238Z1I5)
  alpha-D-galactose 1-phosphate + UDP-alpha-D-glucose = alpha-D-glucose 1-phosphate + UDP-alpha-D-galactose [RHEA:13989]
Member: UDP-glucose 4-epimerase (EC 5.1.3.2). Genes: SAMN04488111_3164 (A0A238Z9L2)
  UDP-alpha-D-glucose = UDP-alpha-D-galactose [RHEA:22168]
